# Protein homeostasis > ubiquitin-proteasome system > ubiquitin-fold protein conjugation > ubiquitin conjugation (ubiquitylation) > ubiquitin-ligase E3 activities > U-Box E3 ligase activities > group-II ligase

Organism: Arabidopsis thaliana
Source: MapMan bin assignment (MapMan store resource 532)

Genes assigned to this bin (24):
- PUB38 (plant U-box 38)
- PUB43 (ARM repeat superfamily protein)
- AT3G54790 (ARM repeat superfamily protein)
- PUB18 (plant U-box 18)
- AT4G36550 (ARM repeat superfamily protein)
- PUB14 (plant U-box 14)
- AT1G67530 (ARM repeat superfamily protein)
- AT5G62560 (RING/U-box superfamily protein with ARM repeat domain-containing protein)
- PUB19 (ARM repeat superfamily protein)
- PUB45 (plant U-box 45)
- SAUR21 (ARM repeat superfamily protein)
- PUB9 (plant U-box 9)
- AT5G40140 (RING/U-box superfamily protein with ARM repeat domain-containing protein)
- SAUL1 (senescence-associated E3 ubiquitin ligase 1)
- PUB13 (plant U-box 13)
- AT1G68940 (Armadillo/beta-catenin-like repeat family protein)
- PUB39 (PLANT U-BOX 39)
- AT1G71020 (ARM repeat superfamily protein)
- PUB4 (RING/U-box superfamily protein with ARM repeat domain-containing protein)
- AT1G24330 (ARM repeat superfamily protein)
- AT1G23030 (ARM repeat superfamily protein)
- PUB17 (plant U-box 17)
- PUB12 (armadillo/beta-catenin repeat protein)
- AT5G67340 (ARM repeat superfamily protein)

Identifier: 19.2.2.1.4.2.1
Parent bin: Protein homeostasis > ubiquitin-proteasome system > ubiquitin-fold protein conjugation > ubiquitin conjugation (ubiquitylation) > ubiquitin-ligase E3 activities > U-Box E3 ligase activities
